Organism: Polyangium fumosum. Proteins placed by automatic annotation (unreviewed entries).

Other members. Genes: lspA (E8A74_15400, A0A4U1JD91), lspA (E8A74_15395, A0A4U1JEU3)

Pathway: lipoprotein biosynthesis (signal peptide cleavage) (protein modification) in Polyangium fumosum.
